Succinyl-CoA degradation in Amblyomma cajennense

Class: Ketone metabolism. Proteins placed by automatic annotation (unreviewed entries).

Sub-pathway: acetoacetyl-CoA from succinyl-CoA
Step 1 of 1: 3-oxoacid CoA-transferase (EC 2.8.3.5). Genes: A0A023FJZ3, A0A023FMP6
  a 3-oxo acid + succinyl-CoA = a 3-oxoacyl-CoA + succinate [RHEA:24564]
